One carbon pool by folate - Modestobacter sp. L9-4
KEGG pathway mom00670
Organism: Modestobacter sp. L9-4 (Prokaryotes > Bacteria > Actinomycetota > Modestobacter)
Genes are placed on KEGG's reference pathway by orthology. The organism may not use every step.
Only part of this genome's gene assignments is listed here.
Class: Metabolism > Metabolism of cofactors and vitamins

[Cysteine biosynthesis, homocysteine + serine => cysteine (module M00338, complete in this genome)]
Step 1: L-Serine + L-Homocysteine => L-Cystathionine. L-Serine + L-Homocysteine <=> L-Cystathionine + H2O (R01290, EC 4.2.1.22). Catalysed by cystathionine beta-synthase: KUM42_05945.
Step 2: L-Cystathionine => L-Cysteine. L-Cystathionine + H2O <=> L-Cysteine + Ammonia + 2-Oxobutanoate (R01001, EC 4.4.1.1). Catalysed by cystathionine gamma-lyase: KUM42_05220.

[Methionine degradation (module M00035, partly present)]
Step 1: L-Methionine => S-Adenosyl-L-methionine. Orthophosphate + Diphosphate + S-Adenosyl-L-methionine <=> ATP + L-Methionine + H2O (R00177, EC 2.5.1.6). Catalysed by S-adenosylmethionine synthetase: metK (KUM42_19340).
Step 2: S-Adenosyl-L-methionine => S-Adenosyl-L-homocysteine. Reaction R04858.
Step 3: S-Adenosyl-L-homocysteine => L-Homocysteine. S-Adenosyl-L-homocysteine + H2O <=> Adenosine + L-Homocysteine (R00192, EC 3.13.2.1). Catalysed by adenosylhomocysteinase: ahcY (KUM42_06355).
Step 4: L-Serine + L-Homocysteine => L-Cystathionine. Reaction R01290 (KUM42_05945), as in step 1 of module M00338.

[Further reactions]
5-Methyltetrahydrofolate <=> Tetrahydrofolate. 5-Methyltetrahydrofolate + L-Homocysteine <=> Tetrahydrofolate + L-Methionine (R00946, EC 2.1.1.13). Catalysed by 5-methyltetrahydrofolate--homocysteine methyltransferase: metH (KUM42_00755).
Tetrahydrofolate <=> 5,10-Methylenetetrahydrofolate. [Protein]-S8-aminomethyldihydrolipoyllysine + Tetrahydrofolate <=> Dihydrolipoylprotein + 5,10-Methylenetetrahydrofolate + Ammonia (R04125, EC 2.1.2.10). Catalysed by glycine cleavage system T protein (aminomethyltransferase): gcvT (KUM42_18140).
Dihydrofolate <=> Tetrahydrofolate. Tetrahydrofolate + NAD+ <=> Dihydrofolate + NADH + H+ (R00936, EC 1.5.1.3). Catalysed by dihydrofolate reductase: KUM42_04735.
Dihydrofolate <=> Tetrahydrofolate. Tetrahydrofolate + NADP+ <=> Dihydrofolate + NADPH + H+ (R00939, EC 1.5.1.3). Catalysed by dihydrofolate reductase: KUM42_04735.
5,10-Methylenetetrahydrofolate <=> Tetrahydrofolate. 5,10-Methylenetetrahydrofolate + dUMP + NADPH + H+ <=> Tetrahydrofolate + dTMP + NADP+ (R06613, EC 2.1.1.148). Catalysed by thymidylate synthase (FAD): thyX (KUM42_04730).
5,10-Methylenetetrahydrofolate => 5-Methyltetrahydrofolate. 5-Methyltetrahydrofolate + NAD+ <=> 5,10-Methylenetetrahydrofolate + NADH + H+ (R07168, EC 1.5.1.54). Catalysed by methylenetetrahydrofolate reductase (NADH): metF (KUM42_18365).
5,10-Methenyltetrahydrofolate => Folinic acid. Folinic acid <=> 5,10-Methenyltetrahydrofolate + H2O (R02300, EC 2.1.2.10). Catalysed by glycine cleavage system T protein (aminomethyltransferase): gcvT.
5,10-Methenyltetrahydrofolate => Tetrahydrofolate. 5'-Phosphoribosylglycinamide + 5,10-Methenyltetrahydrofolate + H2O <=> 5'-Phosphoribosyl-N-formylglycinamide + Tetrahydrofolate (R04326, EC 2.1.2.2). Catalysed by phosphoribosylglycinamide formyltransferase 1: purN (KUM42_06890).
10-Formyltetrahydrofolate => Tetrahydrofolate. 10-Formyltetrahydrofolate + H2O <=> Formate + Tetrahydrofolate (R00944, EC 3.5.1.10). Catalysed by formyltetrahydrofolate deformylase: purU (KUM42_02375).
10-Formyltetrahydrofolate <=> Tetrahydrofolate. 10-Formyltetrahydrofolate + 5'-Phosphoribosylglycinamide <=> Tetrahydrofolate + 5'-Phosphoribosyl-N-formylglycinamide (R04325, EC 2.1.2.2). Catalysed by phosphoribosylglycinamide formyltransferase 1: purN.
10-Formyltetrahydrofolate <=> Tetrahydrofolate. 10-Formyltetrahydrofolate + 1-(5'-Phosphoribosyl)-5-amino-4-imidazolecarboxamide <=> Tetrahydrofolate + 1-(5'-Phosphoribosyl)-5-formamido-4-imidazolecarboxamide (R04560, EC 2.1.2.3). Catalysed by phosphoribosylaminoimidazolecarboxamide formyltransferase / IMP cyclohydrolase: purH (KUM42_06885).
Folate => Tetrahydrofolate. Tetrahydrofolate + 2 NAD+ <=> Folate + 2 NADH + 2 H+ (R00937, EC 1.5.1.3). Catalysed by dihydrofolate reductase: KUM42_04735.
Folate => Tetrahydrofolate. Tetrahydrofolate + 2 NADP+ <=> Folate + 2 NADPH + 2 H+ (R00940, EC 1.5.1.3). Catalysed by dihydrofolate reductase: KUM42_04735.
Folate <=> Dihydrofolate. Dihydrofolate + NAD+ <=> Folate + NADH + H+ (R02235, EC 1.5.1.3). Catalysed by dihydrofolate reductase: KUM42_04735.
Folate <=> Dihydrofolate. Dihydrofolate + NADP+ <=> Folate + NADPH + H+ (R02236, EC 1.5.1.3). Catalysed by dihydrofolate reductase: KUM42_04735.

[Other genes on the map]
gcvP (KUM42_00440): glycine cleavage system P protein (glycine dehydrogenase) [K00281; EC 1.4.4.2]
lpdA (KUM42_18125): dihydrolipoyl dehydrogenase [K00382; EC 1.8.1.4]
gcvH (KUM42_00415): glycine cleavage system H protein [K02437]

[Modules complete in this genome]
Cysteine biosynthesis, homocysteine + serine => cysteine (M00338)
Glycine cleavage system (M00621)
